Organism: Trochodendron aralioides
Source: MapMan bin assignment (PLAZA 5.0)

Genes assigned to this bin (1):
- TAR375G0646

MapMan bin: Cell cycle organisation > germline development > gamete fusion > gamete membrane fusogen (HAP2)
Identifier: 13.7.2.1
Parent bin: Cell cycle organisation > germline development > gamete fusion
